Ligand: ANGPTL1
Organism: Ovis aries

Receptors in cell-cell communication lists:
ENSOARG00020031512: listed by ConnectomeDB2025; inferred from the human pair; PMID 22660330
TEK: listed by ConnectomeDB2025; inferred from the human pair; PMID 10051567